Gut microbiome atlas model msp_0240: Methane metabolism
Organism: unclassified Oscillospiraceae (metagenomic species pangenome msp_0240)
5 reactions.
The model file names no subsystems; reactions are grouped by the subsystem or pathway that their identifiers have in BiGG, VMH, KEGG or MetaCyc, so a group may be only a fragment of its pathway.

reaction | equation | compartment | EC | gene rule | PMID
rxn00545: ATP:D-fructose-6-phosphate 1-phosphotransferase | ATP + D-fructose-6-phosphate → ADP + D-fructose-1,6-bisphosphate | cytosol | 2.7.1.11 | - | -
rxn00786: D-Fructose-1,6-bisphosphate D-glyceraldehyde-3-phosphate-lyase | D-fructose-1,6-bisphosphate ⇌ Glycerone-phosphate + Glyceraldehyde3-phosphate | cytosol | 4.1.2.13 | - | -
rxn07189: carbon-monoxide,water:ferredoxin oxidoreductase | H2O + CO + Oxidizedferredoxin ⇌ CO2 + 3 H+ + Reducedferredoxin | cytosol | 1.2.7.4 | - | -
rxn07849 | H2O + Formylmethanofuran ⇌ Formate + Methanofuran | cytosol | 1.2.99.5 | - | -
rxn00103: Formate:NADP+ oxidoreductase | NADP + Formate → NADPH + CO2 | cytosol | 1.2.1.43 | - | -